Organism: Rathayibacter oskolensis. Proteins placed by automatic annotation (unreviewed entries).

Sub-pathway: UDP-N-acetyl-alpha-D-glucosamine from N-acetyl-alpha-D-glucosamine 1-phosphate
Step 1 of 1: UDP-N-acetylglucosamine diphosphorylase (EC 2.7.7.23); glucosamine-1-phosphate N-acetyltransferase (EC 2.3.1.157). Genes: glmU (SAMN06295885_2765, A0A1X7P6C2)
  N-acetyl-alpha-D-glucosamine 1-phosphate + UTP + H(+) = UDP-N-acetyl-alpha-D-glucosamine + diphosphate [RHEA:13509]
  alpha-D-glucosamine 1-phosphate + acetyl-CoA = N-acetyl-alpha-D-glucosamine 1-phosphate + CoA + H(+) [RHEA:13725]

Pathway: UDP-N-acetyl-alpha-D-glucosamine biosynthesis (nucleotide-sugar biosynthesis) in Rathayibacter oskolensis.
